# Ribosome - Corynebacterium urogenitale
KEGG pathway cuo03010
Organism: Corynebacterium urogenitale (Prokaryotes > Bacteria > Actinomycetota > Corynebacterium)
Derived from the reference map by orthology, which does not show that the pathway is active here.
Class: Genetic Information Processing > Translation

Genes
CUROG_00795: 16S ribosomal RNA [K01977]
CUROG_02205: 16S ribosomal RNA [K01977]
CUROG_04375: 16S ribosomal RNA [K01977]
CUROG_00800: 23S ribosomal RNA [K01980]
CUROG_02210: 23S ribosomal RNA [K01980]
CUROG_04380: 23S ribosomal RNA [K01980]
CUROG_00805: 5S ribosomal RNA [K01985]
CUROG_02215: 5S ribosomal RNA [K01985]
CUROG_04385: 5S ribosomal RNA [K01985]
rpsA (CUROG_04205): 30S ribosomal protein S1 [K02945]
rpsB (CUROG_06050): 30S ribosomal protein S2 [K02967]
rpsC (CUROG_08835): 30S ribosomal protein S3 [K02982]
rpsD (CUROG_08680): 30S ribosomal protein S4 [K02986]
rpsE (CUROG_08725): 30S ribosomal protein S5 [K02988]
rpsF (CUROG_10345): 30S ribosomal protein S6 [K02990]
rpsG (CUROG_08885): 30S ribosomal protein S7 [K02992]
rpsH (CUROG_08740): 30S ribosomal protein S8 [K02994]
rpsI (CUROG_08600): 30S ribosomal protein S9 [K02996]
rpsJ (CUROG_08870): 30S ribosomal protein S10 [K02946]
rpsK (CUROG_08685): 30S ribosomal protein S11 [K02948]
rpsL (CUROG_08890): 30S ribosomal protein S12 [K02950]
rpsM (CUROG_08690): 30S ribosomal protein S13 [K02952]
rpsN (CUROG_07735): 30S ribosomal protein S14 [K02954]
rpsO (CUROG_05820): 30S ribosomal protein S15 [K02956]
rpsP (CUROG_06145): 30S ribosomal protein S16 [K02959]
rpsQ (CUROG_08820): 30S ribosomal protein S17 [K02961]
rpsR1 (CUROG_07740): 30S ribosomal protein S18 1 [K02963]
rpsS (CUROG_08845): 30S ribosomal protein S19 [K02965]
rpsT (CUROG_03115): 30S ribosomal protein S20 [K02968]
rplA (CUROG_09000): 50S ribosomal protein L1 [K02863]
rplB (CUROG_08850): 50S ribosomal protein L2 [K02886]
rplC (CUROG_08865): 50S ribosomal protein L3 [K02906]
rplD (CUROG_08860): 50S ribosomal protein L4 [K02926]
rplE2 (CUROG_08765): 50S ribosomal protein L5 [K02931]
rplF (CUROG_08735): 50S ribosomal protein L6 [K02933]
rplI (CUROG_10335): 50S ribosomal protein L9 [K02939]
rplJ (CUROG_08960): 50S ribosomal protein L10 [K02864]
rplK (CUROG_09005): 50S ribosomal protein L11 [K02867]
rplL (CUROG_08955): 50S ribosomal protein L7/L12 [K02935]
rplM (CUROG_08605): 50S ribosomal protein L13 [K02871]
rplN (CUROG_08775): 50S ribosomal protein L14 [K02874]
rplO (CUROG_08715): 50S ribosomal protein L15 [K02876]
rplP (CUROG_08830): 50S ribosomal protein L16 [K02878]
rplQ (CUROG_08670): 50S ribosomal protein L17 [K02879]
rplR (CUROG_08730): 50S ribosomal protein L18 [K02881]
rplS (CUROG_06100): 50S ribosomal protein L19 [K02884]
rplT (CUROG_04300): 50S ribosomal protein L20 [K02887]
rplU (CUROG_03050): 50S ribosomal protein L21 [K02888]
rplV (CUROG_08840): 50S ribosomal protein L22 [K02890]
rplW (CUROG_08855): 50S ribosomal protein L23 [K02892]
rplX (CUROG_08770): 50S ribosomal protein L24 [K02895]
ctc (CUROG_07515): General stress protein CTC [K02897]
rpmA (CUROG_03055): 50S ribosomal protein L27 [K02899]
rpmB (CUROG_07725): 50S ribosomal protein L28 [K02902]
rpmC (CUROG_08825): 50S ribosomal protein L29 [K02904]
rpmD (CUROG_08720): 50S ribosomal protein L30 [K02907]
rpmE2 (CUROG_07720): 50S ribosomal protein L31 type [K02909]
CUROG_07715: 50S ribosomal protein L32 [K02911]
rpmG2 (CUROG_07730): 50S ribosomal protein L33 2 [K02913]
rpmH (CUROG_10540): 50S ribosomal protein L34 [K02914]
CUROG_04295: 50S ribosomal protein L35 [K02916]
ykgO (CUROG_02660): 50S ribosomal protein L36 2 [K02919]
